Glycine, serine, alanine, and threonine metabolism in Fusicatenibacter saccharivorans ERR1022307
Subsystem of AGORA2 Fusicatenibacter saccharivorans ERR1022307, a genome-scale metabolic model of Fusicatenibacter saccharivorans ERR1022307, version 2.01. It holds 11 reactions and 13 genes.

1. aspartate kinase, irreversible
   L-aspartate + ATP → 4-Phospho-L-aspartate + ADP  (cytosol)
   Genes: ERR1022307.contigs.RAST.CDS.2603 or ERR1022307.contigs.RAST.CDS.2301

2. aspartate-semialdehyde dehydrogenase, EC 1.2.1.11
   L-Aspartate 4-semialdehyde + Nicotinamide adenine dinucleotide phosphate + hydrogenphosphate ⇌ 4-Phospho-L-aspartate + proton + Nicotinamide adenine dinucleotide phosphate - reduced  (cytosol)
   Genes: ERR1022307.contigs.RAST.CDS.366

3. homoserine dehydrogenase (NADH), EC 1.1.1.3
   L-homoserine + Nicotinamide adenine dinucleotide ⇌ L-Aspartate 4-semialdehyde + proton + Nicotinamide adenine dinucleotide - reduced  (cytosol)
   Genes: ERR1022307.contigs.RAST.CDS.1061 or ERR1022307.contigs.RAST.CDS.2249

4. homoserine dehydrogenase (NADPH), EC 1.1.1.3
   L-homoserine + Nicotinamide adenine dinucleotide phosphate ⇌ L-Aspartate 4-semialdehyde + proton + Nicotinamide adenine dinucleotide phosphate - reduced  (cytosol)
   Genes: ERR1022307.contigs.RAST.CDS.2249 or ERR1022307.contigs.RAST.CDS.1061

5. homoserine kinase, EC 2.7.1.39
   ATP + L-homoserine → ADP + proton + O-phosphonato-L-homoserine(2-)  (cytosol)
   Genes: ERR1022307.contigs.RAST.CDS.2842

6. Threonine Synthase, EC 4.2.3.1
   Water + O-phosphonato-L-homoserine(2-) → hydrogenphosphate + L-threonine  (cytosol)
   Genes: ERR1022307.contigs.RAST.CDS.2370

7. Threonine aldolase
   L-threonine → Acetaldehyde + Glycine  (cytosol)
   Genes: ERR1022307.contigs.RAST.CDS.3257

8. L-Threonine Deaminase, EC 4.3.1.19
   L-threonine → 2-Oxobutanoate + Ammonium  (cytosol)
   Genes: ERR1022307.contigs.RAST.CDS.650

9. 3-Phospho-D-glycerateNAD+ 2-oxidoreductase, EC 1.1.1.95
   3-Phospho-D-glycerate + Nicotinamide adenine dinucleotide ⇌ 3-phosphonatooxypyruvate(3-) + proton + Nicotinamide adenine dinucleotide - reduced  (cytosol)
   Genes: ERR1022307.contigs.RAST.CDS.683 or ERR1022307.contigs.RAST.CDS.1011 or ERR1022307.contigs.RAST.CDS.2818

10. Phosphoserine Transaminase, EC 2.6.1.52
   3-phosphonatooxypyruvate(3-) + L-glutamate → 2-Oxoglutarate + O-Phospho-L-serine  (cytosol)
   Genes: ERR1022307.contigs.RAST.CDS.682

11. Phosphoserine Phosphatase (L-Serine), EC 3.1.3.3
   Water + O-Phospho-L-serine → hydrogenphosphate + L-serine  (cytosol)
   Genes: ERR1022307.contigs.RAST.CDS.2842